Organism: Zea mays

Ligands in cell-cell communication lists:
A0A3L6E9U5: listed by PlantPhoneDB; from orthologs
A0A3L6FD98: listed by PlantPhoneDB; from orthologs
B6T3I3: listed by PlantPhoneDB; from orthologs
LOC100191217: listed by PlantPhoneDB; from orthologs
LOC100282094: listed by PlantPhoneDB; from orthologs

Receptor: LOC103648254